A KEGG organism pathway
Organism: Bactrocera dorsalis (oriental fruit fly) (Eukaryotes > Animals > Insects > Diptera)
Genes are placed on KEGG's reference pathway by orthology. The organism may not use every step.

Reaction sequence 1
(1) D-Fructose 6-phosphate => D-Glucosamine 6-phosphate. L-Glutamine + D-Fructose 6-phosphate <=> L-Glutamate + D-Glucosamine 6-phosphate (R00768, EC 2.6.1.16). Catalysed by glutamine---fructose-6-phosphate transaminase (isomerizing): 105232977, Gfat2 (105231918).
(2) D-Glucosamine 6-phosphate => N-Acetyl-D-glucosamine 6-phosphate. Acetyl-CoA + D-Glucosamine 6-phosphate <=> CoA + N-Acetyl-D-glucosamine 6-phosphate (R02058, EC 2.3.1.4). Catalysed by glucosamine-phosphate N-acetyltransferase: Gnpnat (105232601).
(3) N-Acetyl-D-glucosamine 6-phosphate <=> N-Acetyl-alpha-D-glucosamine 1-phosphate (R08193, EC 5.4.2.3). Catalysed by phosphoacetylglucosamine mutase: nst (105225295).
(4) N-Acetyl-alpha-D-glucosamine 1-phosphate => UDP-N-acetyl-alpha-D-glucosamine. UTP + N-Acetyl-alpha-D-glucosamine 1-phosphate <=> Diphosphate + UDP-N-acetyl-alpha-D-glucosamine (R00416, EC 2.7.7.23). Catalysed by UDP-N-acetylglucosamine/UDP-N-acetylgalactosamine diphosphorylase: mmy (105233954).

Reaction sequence 2
(1) alpha-D-Glucose => alpha-D-Glucose 6-phosphate. ATP + alpha-D-Glucose <=> ADP + alpha-D-Glucose 6-phosphate (R01786, EC 2.7.1.1). Catalysed by hexokinase: Hex-A (105223186), 105224617, 105221945.
(2) alpha-D-Glucose 6-phosphate <=> D-Glucose 1-phosphate. D-Glucose 1-phosphate <=> alpha-D-Glucose 6-phosphate (R00959, EC 5.4.2.2). Catalysed by phosphoglucomutase: 105222431, 105222432, Pgm1 (105229051).
(3) D-Glucose 1-phosphate <=> UDP-glucose. UTP + D-Glucose 1-phosphate <=> Diphosphate + UDP-glucose (R00289, EC 2.7.7.9). Catalysed by UTP--glucose-1-phosphate uridylyltransferase: UGP (105225051).

Reaction sequence 3
(1) D-Mannose => D-Mannose 6-phosphate. ATP + D-Mannose <=> ADP + D-Mannose 6-phosphate (R01326, EC 2.7.1.1). Catalysed by hexokinase: Hex-A, 105224617, 105221945.
(2) D-Mannose 6-phosphate <=> D-Mannose 1-phosphate (R01818, EC 5.4.2.8). Catalysed by phosphomannomutase: Pmm2 (105225298).
(3) D-Mannose 1-phosphate <=> GDP-mannose. GTP + D-Mannose 1-phosphate <=> Diphosphate + GDP-mannose (R00885, EC 2.7.7.13). Catalysed by mannose-1-phosphate guanylyltransferase: Gmppa (105232255), Gmppb (105230226).

Reaction sequence 4
(1) alpha-D-Galactose => alpha-D-Galactose 1-phosphate. ATP + alpha-D-Galactose <=> ADP + alpha-D-Galactose 1-phosphate (R01092, EC 2.7.1.6). Catalysed by galactokinase: 105222516.
(2) alpha-D-Galactose 1-phosphate <=> UDP-alpha-D-galactose. UDP-glucose + alpha-D-Galactose 1-phosphate <=> D-Glucose 1-phosphate + UDP-alpha-D-galactose (R00955, EC 2.7.7.12). Catalysed by UDPglucose--hexose-1-phosphate uridylyltransferase: Galt (105222808).

Reaction sequence 5 (genes listed for only part of it)
(1) UDP-glucose => UDP-glucuronate. UDP-glucose + H2O + 2 NAD+ <=> UDP-glucuronate + 2 NADH + 2 H+ (R00286, EC 1.1.1.22). Catalysed by UDPglucose 6-dehydrogenase: sgl (105233418).
(2) UDP-glucuronate => UDP-D-xylose. UDP-glucuronate <=> UDP-D-xylose + CO2 (R01384, EC 4.1.1.35). Catalysed by UDP-glucuronate decarboxylase: Uxs (105228005).
(3) UDP-D-xylose <=> UDP-L-arabinose. Reaction R01473. No gene is listed for this step.

Further reactions
- N-Acetyl-alpha-D-galactosamine 1-phosphate <=> UDP-N-acetyl-D-galactosamine. UTP + N-Acetyl-alpha-D-galactosamine 1-phosphate <=> Diphosphate + UDP-N-acetyl-D-galactosamine (R10183, EC 2.7.7.83). Catalysed by UDP-N-acetylglucosamine/UDP-N-acetylgalactosamine diphosphorylase: mmy.
- N-Acetyl-D-glucosamine => N-Acetyl-D-glucosamine 6-phosphate. ATP + N-Acetyl-D-glucosamine <=> ADP + N-Acetyl-D-glucosamine 6-phosphate (R01201, EC 2.7.1.59). Catalysed by N-acetylglucosamine kinase: 105230995.
- D-Fructose 6-phosphate <=> D-Mannose 6-phosphate. D-Mannose 6-phosphate <=> D-Fructose 6-phosphate (R00772, EC 5.3.1.8). Catalysed by mannose-6-phosphate isomerase: 105224220, Mpi (105222613).
- UDP-glucose <=> UDP-alpha-D-galactose (R00291, EC 5.1.3.2). Catalysed by UDP-glucose 4-epimerase: Gale (105233992).
- D-Glucosamine 6-phosphate => D-Fructose 6-phosphate. D-Glucosamine 6-phosphate + H2O <=> D-Fructose 6-phosphate + Ammonia (R00765, EC 3.5.99.6). Catalysed by glucosamine-6-phosphate deaminase: Oscillin (105234126).
- UDP-N-acetyl-alpha-D-glucosamine => Chitin. UDP-N-acetyl-alpha-D-glucosamine + Chitin <=> UDP + Chitin (R02335, EC 2.4.1.16). Catalysed by chitin synthase: Chs2 (105224261), kkv (105226562).
- Chitin => N-Acetyl-D-glucosamine. Chitin + H2O <=> N-Acetyl-D-glucosamine + Chitin (R01206, EC 3.2.1.14). Catalysed by chitinase: Cht11 (105232153), 105232357, 105232395, Cht2 (105224788), 105226345, Cht7 (105231383).
- N-Acetyl-D-glucosamine 6-phosphate => D-Glucosamine 6-phosphate. N-Acetyl-D-glucosamine 6-phosphate + H2O <=> D-Glucosamine 6-phosphate + Acetate (R02059, EC 3.5.1.25). Catalysed by N-acetylglucosamine-6-phosphate deacetylase: 105223703.
- D-Glucosamine => D-Glucosamine 6-phosphate. ATP + D-Glucosamine <=> ADP + D-Glucosamine 6-phosphate (R01961, EC 2.7.1.1). Catalysed by hexokinase: Hex-A, 105224617, 105221945.
- Chitin => Chitobiose. Chitin + H2O <=> Chitobiose + Chitin (R02334, EC 3.2.1.14). Catalysed by chitinase: Cht11, 105232357, 105232395, Cht2, 105226345, Cht7.
- Chitobiose => N-Acetyl-D-glucosamine. Chitobiose + H2O <=> 2 N-Acetyl-D-glucosamine (R00022, EC 3.2.1.52). Catalysed by hexosaminidase: Hexo1 (105224861), Hexo2 (105224918), 105227151, 105229216.
- alpha-D-Glucose 6-phosphate <=> beta-D-Fructose 6-phosphate (R02740, EC 5.3.1.9). Catalysed by glucose-6-phosphate isomerase: Pgi (105228097).
- alpha-D-Glucose 6-phosphate <=> D-Fructose 6-phosphate (R13199, EC 5.3.1.9). Catalysed by glucose-6-phosphate isomerase: Pgi.
- GDP-L-fucose <=> GDP-4-dehydro-6-deoxy-D-mannose. GDP-L-fucose + NADP+ <=> GDP-4-dehydro-6-deoxy-D-mannose + NADPH + H+ (R05692, EC 1.1.1.271). Catalysed by GDP-L-fucose synthase: Gmer (105228902).
- D-Fructose => D-Fructose 6-phosphate. ATP + D-Fructose <=> ADP + D-Fructose 6-phosphate (R00760, EC 2.7.1.1). Catalysed by hexokinase: Hex-A, 105224617, 105221945.
- N-Acetyl-D-galactosamine => N-Acetyl-alpha-D-galactosamine 1-phosphate. N-Acetyl-D-galactosamine + ATP <=> N-Acetyl-alpha-D-galactosamine 1-phosphate + ADP (R08967, EC 2.7.1.157). Catalysed by N-acetylgalactosamine kinase: Galk (105227482), 125778728.

Other genes on the map
- NANS (105230863): sialic acid synthase isoform X1 [K05304; EC 2.5.1.56, 2.5.1.57, 2.5.1.132]
- 105228805: N-acylneuraminate-9-phosphatase [K01097; EC 3.1.3.29]
- 105225310: N-acetylneuraminate lyase B [K01639; EC 4.1.3.3]
- 105225311: N-acetylneuraminate lyase B [K01639; EC 4.1.3.3]
- 105225313: N-acetylneuraminate lyase B [K01639; EC 4.1.3.3]
- Csas (105233016): N-acylneuraminate cytidylyltransferase [K21749; EC 2.7.7.43, 2.7.7.92]
- 105222561: uncharacterized protein LOC105222561 [K00326; EC 1.6.2.2]
- 105228670: cytochrome b5 reductase 4 isoform X1 [K00326; EC 1.6.2.2]
- 105227416: NADH-cytochrome b5 reductase 3 isoform X1 [K00326; EC 1.6.2.2]
- Gmd (105231197): GDP-mannose 4,6 dehydratase [K01711; EC 4.2.1.47]

Compounds on the reference map, across all species
UDP-glucose; D-Glucose; UDP-N-acetyl-alpha-D-glucosamine; UDP-alpha-D-galactose; D-Fructose 6-phosphate; D-Fructose; GDP-mannose; D-Glucose 1-phosphate; CMP-N-acetylneuraminate; N-Acetyl-D-glucosamine; D-Mannose; UDP-glucuronate; D-Xylose; UDP-D-xylose; D-Glucuronate; UDP-N-acetyl-D-galactosamine; D-Arabinose; L-Arabinose; alpha-D-Glucose; N-Acetylneuraminate; D-Mannose 6-phosphate; GDP-L-fucose; D-Glucosamine; D-Galacturonate; D-Glucosamine 6-phosphate; N-Acetyl-D-glucosamine 6-phosphate; GDP-glucose; alpha-D-Galactose 1-phosphate; Chitin; ADP-glucose; CDP-glucose; UDP-D-galacturonate; D-Mannose 1-phosphate; N-Acetyl-D-mannosamine; alpha-D-Glucose 6-phosphate; Pectin; Chitosan; UDP-L-arabinose; GDP-D-mannuronate; alpha-D-Galactose; Ferricytochrome b5; Ferrocytochrome b5; L-Fucose; UDP-N-acetylmuramate; N-Acetyl-D-galactosamine; UDP-N-acetyl-D-mannosamine; CDP-4-dehydro-6-deoxy-D-glucose; GDP-4-dehydro-6-deoxy-D-mannose; UDP-apiose; Chitobiose; CDP-abequose; UDP-L-rhamnose; GDP-L-galactose; 1,4-beta-D-Xylan; Arabinan; N-Acetylmuramate; GDP-6-deoxy-D-talose; L-Fucose 1-phosphate; GDP-6-deoxy-D-mannose; N-Glycoloyl-neuraminate; CDP-3,6-dideoxy-D-glucose; CDP-3,6-dideoxy-D-mannose; CMP-N-glycoloylneuraminate; UDP-alpha-D-galactofuranose; beta-L-Arabinose 1-phosphate; 1-Phospho-alpha-D-galacturonate; UDP-4-dehydro-6-deoxy-D-glucose; N-Acetyl-D-mannosamine 6-phosphate; CDP-4-dehydro-3,6-dideoxy-D-glucose; N-Acetyl-alpha-D-glucosamine 1-phosphate; UDP-N-acetyl-2-amino-2-deoxy-D-glucuronate; UDP-2-acetamido-4-dehydro-2,6-dideoxyglucose; UDP-2-acetamido-4-amino-2,4,6-trideoxy-alpha-D-glucose; UDP-N-acetyl-3-(1-carboxyvinyl)-D-glucosamine; D-Glucuronate 1-phosphate; D-Glucosaminide; alpha-D-Glucosamine 1-phosphate; UDP-N-acetyl-D-mannosaminouronate; N-Acetylneuraminate 9-phosphate; D-Galactosamine 6-phosphate; UDP-6-sulfoquinovose; UDP-N-acetyl-D-galactosaminuronic acid; GDP-L-gulose; UDP-L-Ara4N; UDP-L-Ara4FN; UDP-L-Ara4O; Undecaprenyl phosphate alpha-L-Ara4FN; Undecaprenyl phosphate alpha-L-Ara4N; alpha-D-Arabinopyranose 1-phosphate; N-Acetylmuramic acid 6-phosphate; GDP-D-arabinopyranose; CDP-4-dehydro-3,6-dideoxy-D-glucose epimer; CDP-ascarylose; UDP-4-keto-rhamnose; N-Acetyl-alpha-D-galactosamine 1-phosphate; UDP-L-arabinofuranose; UDP-2,3-diacetamido-2,3-dideoxy-alpha-D-glucuronate; UDP-2,3-diacetamido-2,3-dideoxy-alpha-D-mannuronate; 1,6-Anhydro-N-acetyl-beta-muramate; UDP-2-acetamido-2,6-dideoxy-beta-L-arabino-hexos-4-ulose; UDP-4-amino-4,6-dideoxy-N-acetyl-beta-L-altrosamine; UDP-2,4-bis(acetamido)-2,4,6-trideoxy-beta-L-altropyranose; 2,4-Bis(acetamido)-2,4,6-trideoxy-beta-L-altropyranose; Pseudaminic acid; CMP-pseudaminic acid; UDP-N,N'-diacetylbacillosamine; UDP-2-acetamido-3-amino-2,3-dideoxy-alpha-D-glucuronate; UDP-2-acetamido-2-deoxy-alpha-D-ribo-hex-3-uluronate; N,N'-Diacetyllegionaminate; CMP-N,N'-diacetyllegionaminate; 2,4-Diacetamido-2,4,6-trideoxy-D-mannopyranose; GDP-4-amino-4,6-dideoxy-alpha-D-mannose; GDP-4-acetamido-4,6-dideoxy-alpha-D-mannose; 3-Deoxy-D-glycero-D-galacto-non-2-ulopyranosonate; N-Acetylmuramic acid alpha-1-phosphate; 3-Deoxy-D-glycero-D-galacto-non-2-ulopyranosonate 9-phosphate; CMP-3-deoxy-D-glycero-D-galacto-non-2-ulopyranosonate; alpha-D-Galactosamine 1-phosphate

Name of this pathway: Amino sugar and nucleotide sugar metabolism - Bactrocera dorsalis (oriental fruit fly)
KEGG pathway bdr00520
Class: Metabolism > Carbohydrate metabolism

Modules complete in this genome
- UDP-Glc biosynthesis, Glc => UDP-Glc (M00549)
- UDP-Gal biosynthesis, Gal => UDP-Gal (M00554)
- UDP-GlcNAc biosynthesis, eukaryotes, Fru-6P => UDP-GlcNAc (M00892)
- UDP-GlcNAc biosynthesis, GlcNAc => UDP-GlcNAc (M01003)
- GDP-Man biosynthesis, Man => GDP-Man (M01015)
- GDP-Man biosynthesis, Fru-6P => GDP-Man (M01000)

Related pathways
- Glycolysis / Gluconeogenesis; Pentose and glucuronate interconversions; Fructose and mannose metabolism; Galactose metabolism; Ascorbate and aldarate metabolism; Starch and sucrose metabolism; N-Glycan biosynthesis
